Organism: Acidaminobacter hydrogenoformans DSM 2784. Proteins placed by automatic annotation (unreviewed entries).

Sub-pathway: (4-hydroxyphenyl)pyruvate from prephenate (NAD(+) route)
Step 1 of 1: prephenate dehydrogenase (EC 1.3.1.12). Genes: SAMN03080599_00752 (A0A1G5RTP9)
  prephenate + NAD(+) = 3-(4-hydroxyphenyl)pyruvate + CO2 + NADH [RHEA:13869]

Pathway: L-tyrosine biosynthesis (amino-acid biosynthesis) in Acidaminobacter hydrogenoformans DSM 2784.
